EMBL GEMs Amphritea japonica ATCC BAA 1530 JAMM 1866, a genome-scale metabolic model of Amphritea japonica ATCC BAA 1530 JAMM 1866: subsystems with one or two reactions
The model file names no subsystems; reactions are grouped by the subsystem or pathway that their identifiers have in BiGG, VMH, KEGG or MetaCyc, so a group may be only a fragment of its pathway.

1 2 Propanediol Catabolism
- (R)-Propane-1,2-diol → H2O + Propanal in the cytosol. R Propane 1 2 diol dehydratase, no gene assigned.

Benzoate degradation
- CoA + 3-Oxoadipyl-CoA → Acetyl-CoA + Succinyl-CoA in the cytosol. 3-oxoadipyl-CoA thiolase (EC 2.3.1.174), encoded by WP_019620410.1 or WP_019623134.1.

Urea cycle and metabolism of amino groups
- 4-Aminobutanal + H2O + NADP+ → 4-Aminobutanoate + 2 H+ + NADPH in the cytosol. 4-Aminobutyraldehyde:NAD+ oxidoreductase (EC 1.2.1.3), encoded by WP_019622336.1.

Aminosugars metabolism
- N-Acetyl-D-glucosamine 6-phosphate ⇌ N-Acetyl-D-glucosamine 1-phosphate in the cytosol. Phosphoacetylglucosamine mutase (EC 5.4.2.3), no gene assigned.

Propanoate metabolism
- ATP + CoA + Propionate (n-C3:0) → AMP + Propanoyl-CoA + Diphosphate in the cytosol. Acetyl-CoA synthase (propionate) (EC 6.2.1.17), encoded by WP_019620620.1.
- CoA + NAD+ + (S)-Methylmalonate semialdehyde → CO2 + NADH + Propanoyl-CoA in the cytosol. (S)-Methylmalonate semialdehyde:NAD+ oxidoreductase (CoA-propanoylating) (EC 1.2.1.27), encoded by WP_019620517.1 or WP_019620615.1.

Nucleotides and nucleic acids
- ATP + Deoxycytidine → ADP + DCMP + H+ in the cytosol. Deoxycytidine kinase (EC 2.7.1.145, 2.7.1.213, 2.7.1.74), no gene assigned.
- ATP + Deoxyinosine → ADP + DIMP in the cytosol. Deoxyinosine kinase, no gene assigned.

Coenzymes and prosthetic groups
- 5-amino-1-(5-phospho-D-ribosyl)imidazole + H2O → 4-Amino-5-hydroxymethyl-2-methylpyrimidine + Glycolaldehyde + 0.5 O2 + Phosphate in the cytosol. 4 amino 5 hydroxymethyl 2 methylpyrimidine synthetase, no gene assigned.

IMP Biosynthesis
- 5-amino-1-(5-phospho-D-ribosyl)imidazole + CO2 ⇌ 5-amino-1-(5-phospho-D-ribosyl)imidazole-4-carboxylate + H+ in the cytosol. Phosphoribosylaminoimidazole carboxylase (EC 4.1.1.21), encoded by WP_019621206.1.

TCA cycle
- NAD+ + Dihydrolipoamide → H+ + NADH + Lipoamide in the cytosol. Pyruvate dehydrogenase (dihydrolipoamide dehydrogenase) reversible (EC 1.8.1.4), encoded by WP_019621586.1 or WP_019621760.1.
- 2-Oxoglutarate + H+ + Lipoamide ⇌ CO2 + S Succinyldihydrolipoamide in the cytosol. Oxoglutarate dehydrogenase (lipoamide) (EC 1.2.4.2), encoded by WP_019621584.1.

Stickland Reaction
- 2-Oxoglutarate + D-Alanine ⇌ D-Glutamate + Pyruvate in the cytosol. D-alanine transaminase (EC 2.6.1.21), encoded by WP_019620800.1.

Glycerolipid metabolism
- D-Glyceraldehyde + H+ + NADPH → Glycerol + NADP+ in the cytosol. Alcohol dehydrogenase  glycerol  NADP (EC 1.1.1.72), encoded by WP_019621016.1 or WP_019622801.1.
- D-Glyceraldehyde + H2O + NAD+ → (R)-Glycerate + 2 H+ + NADH in the cytosol. D-Glyceraldehyde dehydrogenase (EC 1.2.1.3), encoded by WP_019620167.1 or WP_019622336.1.

Redox Metabolism
- Formaldehyde + H2O + NAD+ → Formate + 2 H+ + NADH in the cytosol. Aldehyde dehydrogenase  formaldehyde  NAD (EC 1.2.1.46), encoded by WP_019620167.1.

Aromatic Compound degradation
- CoA + 4 H+ + O-Succinylbenzoyl-CoA ⇌ Succinyl-CoA + Benzoyl-CoA in the cytosol. Benzoylsuccinyl-CoA thiolase, no gene assigned.
- 4 H+ + Succinyl-CoA + Benzoate ⇌ Succinate + Benzoyl-CoA in the cytosol. Succinyl:benzoate CoA transferase, no gene assigned.

Putative Transporters
- Cyanate [extracellular space] + H+ [extracellular space] → Cyanate [cytosol] + H+ [cytosol]. Cyanate transport via proton symport, no gene assigned.

Other Amino Acid Metabolism
- D-Alanine + H2O + O2 → Hydrogen peroxide + Ammonium + Pyruvate in the cytosol. D amino acid oxidase (EC 1.4.3.3), encoded by WP_019620292.1.

Phenylacetyl-CoA pathway
- CoA + 2 H2O + 1,2-Dihydroxy-1,2-dihydrophenylacetyl-CoA → (3S)-3-Hydroxyadipyl-CoA + Acetyl-CoA + H+ + H2 in the cytosol. 1,2-Dihydroxy-1,2-dihydrophenylacetyl-CoA Hydratase/Isomerase/Ketothiolase complex, encoded by WP_019620403.1 and WP_019620410.1 and WP_019620413.1.

Riboflavin metabolism
- GTP + 3 H2O → Formate + 2 H+ + Diphosphate + 2 5 Diamino 6 hydroxy 4 5 phosphoribosylamino pyrimidine in the cytosol. GTP cyclohydrolase II, encoded by WP_019620901.1 or WP_019620909.1.
- H+ + H2O + 2 5 Diamino 6 hydroxy 4 5 phosphoribosylamino pyrimidine → 5-Amino-6-(5'-phosphoribosylamino)uracil + Ammonium in the cytosol. Diaminohydroxyphosphoribosylaminopyrimidine deaminase, encoded by WP_019620911.1.

Fructose and mannose metabolism
- D-Fructose 1-phosphate ⇌ Dihydroxyacetone phosphate + D-Glyceraldehyde in the cytosol. D Fructose 1 phosphate D glyceraldehyde 3 phosphate lyase (EC 4.1.2.13), no gene assigned.
- GTP + H+ + D-Mannose 1-phosphate → GDP-D-mannose + Diphosphate in the cytosol. Mannose 1 phosphate guanylyltransferase (EC 2.7.7.13), encoded by WP_019622896.1.

Phosphate and sulfur
- O2 + Taurine + Flavin mononucleotide reduced → FMN + H+ + H2O + Sulfite + Aminoacetaldehyde in the cytosol. FMN dependent monooxygenase  taurine, no gene assigned.

Energy Metabolism
- 2 Fe3+ [extracellular space] + Ubiquinol [cytosol] → 2 Fe2+ [extracellular space] + 2 H+ [extracellular space] + Ubiquinone [cytosol]. Quinon:iron(III) oxidoreductase, no gene assigned.
- 2 Flavodoxin reduced + H+ + NADH + 2 NADP+ ⇌ 2 Flavodoxin semi oxidized + NAD+ + 2 NADPH in the cytosol. Flavodoxin : nadp reductase, no gene assigned.

Iron uptake and metabolism
- 2 Flavodoxin semi oxidized + NADPH → 2 Flavodoxin reduced + H+ + NADP+ in the cytosol. Flavodoxin reductase (NADPH), encoded by WP_019622671.1 and WP_019623032.1.

Membrane bioenergetics
- FMN + H+ + NADPH → NADP+ + Flavin mononucleotide reduced in the cytosol. FMN reductase  NADPH dependent, encoded by WP_019619951.1.

Galactose metabolism
- H2O + Tryptophanyl-beta-D-glucuronide → D-Glucuronate + H+ + L-Tryptophan in the cytosol. Beta-glucuronidase (tryptophanyl), no gene assigned.
- L-Tryptophan + UDP-D-glucuronate ⇌ UDP + Tryptophanyl-beta-D-glucuronide in the cytosol. Glucuronosyltransferase (tryptophanyl), no gene assigned.

Glyoxylate Metabolism
- ATP + (R)-Glycerate → 3-Phospho-D-glycerate + ADP + H+ in the cytosol. Glycerate kinase (EC 2.7.1.31), encoded by WP_019622629.1.

Glutathione metabolism
- Reduced glutathione + H2O → Cys-Gly + L-Glutamate in the cytosol. Glutathione hydralase (periplasmic) (EC 3.4.19, 3.4.19.13), no gene assigned.

Butanoate metabolism
- CO2 + H2O ⇌ H+ + Bicarbonate in the cytosol. HCO3 equilibration reaction (EC 4.2.1.1), encoded by WP_019620144.1 or WP_019620194.1 or WP_019620919.1 (can also be spontaneous).

Terpenoid backbone biosynthesis
- Hydroxymethylglutaryl CoA → Acetoacetate + Acetyl-CoA in the cytosol. Hydroxymethylglutaryl-CoA lyase (EC 4.1.3.4), encoded by WP_019620590.1.

Channel-type facilitator
- Potassium [cytosol] + H+ [extracellular space] → H+ [cytosol] + Potassium [extracellular space]. Potassium transport out via proton antiport, encoded by WP_019621400.1 or WP_019621401.1 or WP_019621403.1 or WP_019621404.1 or WP_019621405.1.

Nucleotide Metabolism
- H+ + H2O + 5-Methylcytosine ⇌ Ammonium + Thymine in the cytosol. 5-Methylcytosine aminohydrolase (EC 3.5.4.1), encoded by WP_019620581.1 or WP_019622479.1.

Other
- H+ + Ammonia ⇌ Ammonium in the cytosol. Ammomnium proton dissociation, spontaneous (no gene).

Biomass and maintenance functions
- ATP + H2O → ADP + H+ + Phosphate in the cytosol. Nucleoside-triphosphatase (ATP) (EC 3.6.4.9), encoded by WP_019620867.1 or WP_019622683.1 or WP_019623114.1.
- ATP + H2O → ADP + H+ + Phosphate in the cytosol. ATP maintenance requirement (EC 3.6.1.15, 3.6.1.3, 3.6.1.5), spontaneous (no gene).

Nitrite metabolism
- Nitrate + Reduced thioredoxin → H2O + Nitrite + Oxidized thioredoxin in the cytosol. NTRARz, encoded by WP_019619973.1.

Gluconeogenesis
- H+ + Pyruvate + Lipoamide → CO2 + S-Acetyldihydrolipoamide in the cytosol. Pyruvate dehydrogenase (lipoamide) (EC 1.2.4.1), encoded by WP_019623348.1.
- CoA + S-Acetyldihydrolipoamide ⇌ Acetyl-CoA + Dihydrolipoamide in the cytosol. Pyruvate dehydrogenase (dihydrolipoamide) reversible (EC 2.3.1.12), encoded by WP_019623349.1.

Phenylalanine metabolism
- H2 + O2 + Phenylacetyl-CoA → 1,2-Dihydroxy-1,2-dihydrophenylacetyl-CoA in the cytosol. Phenylacetyl-CoA oxygenase/reductase, encoded by (WP_019620230.1 and WP_019620405.1 and WP_019620406.1 and WP_019620407.1 and WP_040404041.1) or (WP_019620404.1 and WP_019620405.1 and WP_019620406.1 and WP_019620407.1 and WP_040404041.1).

Respiration
- ATP + Diphosphate → ADP + Inorganic triphosphate in the cytosol. Polyphosphate kinase, encoded by WP_019621106.1 or WP_019621343.1.
- ATP + Phosphate → ADP + Diphosphate in the cytosol. Polyphosphate kinase, encoded by WP_019621343.1.

Glycine, serine and threonine metabolism
- L-Serine → H+ + Pyruvate + Ammonia in the cytosol. SER AL (EC 4.3.1.19), encoded by WP_019622759.1.

Alanine, aspartate and glutamate metabolism
- Pyruvate + L-Serine ⇌ L-Alanine + Hydroxypyruvate in the cytosol. Serine-pyruvate aminotransferase (EC 2.6.1.51), encoded by WP_019621844.1.

Oxidoreduction of electron transfer metabolites
- H+ + NADPH + Succinyl-CoA ⇌ CoA + NADP+ + Succinic semialdehyde in the cytosol. Succinyl-coA reductase (NADPH) (EC 1.2.1.76), encoded by WP_019620304.1.

SUCC transport
- ATP [cytosol] + H2O [cytosol] + Succinate [extracellular space] → ADP [cytosol] + H+ [cytosol] + Phosphate [cytosol] + Succinate [cytosol]. Succinate transport via ABC system, encoded by WP_019622748.1.

Lipopolysaccharide biosynthesis
- DTDP-L-rhamnose + NADP+ ⇌ DTDP-4-dehydro-6-deoxy-L-mannose + H+ + NADPH in the cytosol. DTDP-4-dehydrorhamnose reductase (EC 1.1.1.133), encoded by WP_019622846.1.

Cofactor and Prosthetic Group Metabolism
- Hydrogen peroxide + Reduced thioredoxin → 2 H2O + Oxidized thioredoxin in the cytosol. Hydrogen peroxide reductase (thioredoxin) (EC 1.11.1.16), encoded by WP_019621648.1 and WP_019622777.1.

ATP-driven transport
- ATP [cytosol] + H2O [cytosol] + L-Threonine [extracellular space] → ADP [cytosol] + H+ [cytosol] + Phosphate [cytosol] + L-Threonine [cytosol]. L-threonine transport via ABC system, encoded by WP_019622582.1 and WP_019622583.1 and WP_019622584.1 and WP_019622585.1 and WP_040404813.1.

Tryptophan metabolism
- 2-Oxoglutarate + L-Tryptophan ⇌ L-Glutamate + Indolepyruvate in the cytosol. Tryptophan transaminase (EC 2.6.1.27), encoded by WP_019620657.1.

UREA CYCLE
- 2 H+ + H2O + Urea → CO2 + 2 Ammonium in the cytosol. Urease (EC 3.5.1.5), encoded by WP_019620281.1 and WP_019620282.1 and WP_019620283.1.